UMP biosynthesis via salvage pathway in Craterilacuibacter sinensis

Class: Pyrimidine metabolism. Proteins placed by automatic annotation (unreviewed entries).

Sub-pathway: UMP from uracil
Step 1 of 1: uracil phosphoribosyltransferase (EC 2.4.2.9). Genes: upp (GQF02_12325, A0A845BNA8)
  UMP + diphosphate = 5-phospho-alpha-D-ribose 1-diphosphate + uracil [RHEA:13017]

Sub-pathway: UMP from uridine
Step 1 of 1: uridine/cytidine kinase (EC 2.7.1.48). Genes: udk (GQF02_01225, A0A845BME5)
  uridine + ATP = UMP + ADP + H(+) [RHEA:16825]
  cytidine + ATP = CMP + ADP + H(+) [RHEA:24674]
